L-arabinose degradation via L-ribulose in Pediococcus acidilactici DSM 20284

Class: Carbohydrate degradation. Proteins placed by automatic annotation (unreviewed entries).

Sub-pathway: D-xylulose 5-phosphate from L-arabinose (bacterial route)
Step 1 of 3: L-arabinose isomerase (EC 5.3.1.4). Genes: araA (HMPREF0623_0053, E0NEJ1)
  beta-L-arabinopyranose = L-ribulose [RHEA:14821]
